MapMan bin: Lipid metabolism > lipid transport > plastidial lipid import > TGD lipid importer complex > TGD1 permease component
Species: Chondrus crispus
Database: MapMan bin assignment (Mercator4 X4, Ensembl Plants 39)
Identifier: 5.8.1.1.1
Parent bin: Lipid metabolism > lipid transport > plastidial lipid import > TGD lipid importer complex

Genes assigned to this bin (1):
- ycf63 (conserved hypothetical plastid protein)
